S-adenosylmethioninamine biosynthesis in Clostridium tepidiprofundi DSM 19306

Class: Amine and polyamine biosynthesis. Proteins placed by automatic annotation (unreviewed entries).

Sub-pathway: S-adenosylmethioninamine from S-adenosyl-L-methionine
Step 1 of 1: adenosylmethionine decarboxylase (EC 4.1.1.50). Genes: speH (CLTEP_11380, A0A151B4X7)
  S-adenosyl-L-methionine + H(+) = S-adenosyl 3-(methylsulfanyl)propylamine + CO2 [RHEA:15981]
